Organism: Petrotoga sibirica. Proteins placed by automatic annotation (unreviewed entries).

Sub-pathway: (S)-lactate from pyruvate
Step 1 of 1: L-lactate dehydrogenase (EC 1.1.1.27). Genes: ldh (C8D74_1186, A0A4R8EGC2)
  (S)-lactate + NAD(+) = pyruvate + NADH + H(+) [RHEA:23444]

Pathway: pyruvate fermentation to lactate (fermentation) in Petrotoga sibirica.
